# Methane metabolism - Corynebacterium qintianiae
KEGG pathway cqn00680
Organism: Corynebacterium qintianiae (Prokaryotes > Bacteria > Actinomycetota > Corynebacterium)
Genes are placed on KEGG's reference pathway by orthology. The organism may not use every step.
Class: Metabolism > Energy metabolism

Serine biosynthesis, glycerate-3P => serine (module M00020, complete in this genome)
1) 3-Phospho-D-glycerate => 3-Phosphonooxypyruvate. 3-Phospho-D-glycerate + NAD+ <=> 3-Phosphonooxypyruvate + NADH + H+ (R01513, EC 1.1.1.95). Catalysed by D-3-phosphoglycerate dehydrogenase / 2-oxoglutarate reductase: G7Y29_04625.
2) 3-Phosphonooxypyruvate => O-Phospho-L-serine. O-Phospho-L-serine + 2-Oxoglutarate <=> 3-Phosphonooxypyruvate + L-Glutamate (R04173, EC 2.6.1.52). Catalysed by phosphoserine aminotransferase: serC (G7Y29_03010).
3) O-Phospho-L-serine => L-Serine. O-Phospho-L-serine + H2O <=> L-Serine + Orthophosphate (R00582, EC 3.1.3.3). Catalysed by phosphoserine phosphatase: serB (G7Y29_08675).

Formaldehyde assimilation, ribulose monophosphate pathway (module M00345, partly present)
1) D-Ribulose 5-phosphate + Formaldehyde => D-arabino-Hex-3-ulose 6-phosphate. Reaction R05338. No gene is listed for this step.
2) D-arabino-Hex-3-ulose 6-phosphate => D-Fructose 6-phosphate. Reaction R05339. No gene is listed for this step.
3) D-Fructose 6-phosphate => D-Fructose 1,6-bisphosphate. ATP + D-Fructose 6-phosphate <=> ADP + D-Fructose 1,6-bisphosphate (R00756, EC 2.7.1.11). Catalysed by ATP-dependent phosphofructokinase / diphosphate-dependent phosphofructokinase: G7Y29_04490.
4) D-Fructose 1,6-bisphosphate <=> D-Glyceraldehyde 3-phosphate. D-Fructose 1,6-bisphosphate <=> Glycerone phosphate + D-Glyceraldehyde 3-phosphate (R01068, EC 4.1.2.13). Catalysed by fructose-bisphosphate aldolase, class II: fbaA (G7Y29_09495).

Further reactions
  Glycine => L-Serine. 5,10-Methylenetetrahydrofolate + Glycine + H2O <=> Tetrahydrofolate + L-Serine (R00945, EC 2.1.2.1). Catalysed by glycine hydroxymethyltransferase: G7Y29_03680.
  2-Phospho-D-glycerate <=> Phosphoenolpyruvate. 2-Phospho-D-glycerate <=> Phosphoenolpyruvate + H2O (R00658, EC 4.2.1.11). Catalysed by enolase 1/2/3: eno (G7Y29_07900).
  Oxaloacetate => (S)-Malate. (S)-Malate + NAD+ <=> Oxaloacetate + NADH + H+ (R00342, EC 1.1.1.37). Catalysed by malate dehydrogenase: G7Y29_08295.
  Acetate <=> Acetyl phosphate. ATP + Acetate <=> ADP + Acetyl phosphate (R00315, EC 2.7.2.1). Catalysed by acetate kinase: G7Y29_09450.
  Acetyl phosphate <=> Acetyl-CoA. Acetyl-CoA + Orthophosphate <=> CoA + Acetyl phosphate (R00230, EC 2.3.1.8). Catalysed by phosphate acetyltransferase: pta (G7Y29_09455).
  (2R)-3-Sulfolactate => 3-Sulfopyruvate. (2R)-3-Sulfolactate + NAD+ <=> 3-Sulfopyruvate + NADH + H+ (R07136, EC 1.1.1.37). Catalysed by malate dehydrogenase: G7Y29_08295.
  D-Fructose 1,6-bisphosphate => D-Fructose 6-phosphate. D-Fructose 1,6-bisphosphate + H2O <=> D-Fructose 6-phosphate + Orthophosphate (R00762, EC 3.1.3.11). Catalysed by fructose-1,6-bisphosphatase II: glpX (G7Y29_03720).
  L-Serine => 5,10-Methylenetetrahydromethanopterin. L-Serine + 5,6,7,8-Tetrahydromethanopterin <=> 5,10-Methylenetetrahydromethanopterin + Glycine + H2O (R09099, EC 2.1.2.1). Catalysed by glycine hydroxymethyltransferase: G7Y29_03680.
  2-Phospho-D-glycerate <=> 3-Phospho-D-glycerate (R01518, EC 5.4.2.11). Catalysed by 2,3-bisphosphoglycerate-dependent phosphoglycerate mutase: G7Y29_01170.

Modules complete in this genome
  Serine biosynthesis, glycerate-3P => serine (M00020)
